Organism: Musa acuminata
Source: MapMan bin assignment (PLAZA 5.0)

Component (2):
Ma09_g24740, Ma07_g18890

Component (6):
Ma02_g01920, Ma05_g07300, Ma08_g09120, Ma10_g04860, Ma11_g14050, Ma11_g23340

MapMan bin: Cell wall organisation > pectin > homogalacturonan > biosynthesis > GAUT1:GAUT7 galacturonosyltransferase heterodimer
Identifier: 21.3.1.1.1
Parent bin: Cell wall organisation > pectin > homogalacturonan > biosynthesis
Child terms with annotated genes: Cell wall organisation > pectin > homogalacturonan > biosynthesis > GAUT1:GAUT7 galacturonosyltransferase heterodimer > component GAUT1 (2); Cell wall organisation > pectin > homogalacturonan > biosynthesis > GAUT1:GAUT7 galacturonosyltransferase heterodimer > component GAUT7 (6)
